16bestgem Ectocarpus fasciculatus MALE: assimilatory sulfate reduction III
Organism: Ectocarpus fasciculatus
3 reactions and 8 genes.

1. ATP:sulfate adenylyltransferase (SULFATE-ADENYLYLTRANS-RXN)
   H+ + sulfate + ATP ⇌ adenosine 5'-phosphosulfate + diphosphate  (cytosol)
   Genes: (E_fasciculatus_M_contig151_4055_1) or (E_fasciculatus_M_contig197_6169_1) or (E_fasciculatus_M_contig111_1498_1) or (E_fasciculatus_M_contig197_6169_1 and E_fasciculatus_M_contig49_13859_1) or (E_fasciculatus_M_contig237_7918_1)

2. AMP,sulfite:thioredoxin-disulfide oxidoreductase (adenosine-5'-phosphosulfate-forming) (RXN-12019)
   adenosine 5'-phosphosulfate + a reduced thioredoxin → sulfite + AMP + an oxidized thioredoxin + 2 H+  (cytosol)
   Genes: E_fasciculatus_M_contig120_2215_1

3. hydrogen-sulfide:NADP+ oxidoreductase (SULFITE-REDUCT-RXN)
   sulfite + 3 NADPH + 5 H+ → hydrogen sulfide + 3 NADP+ + 3 H2O  (cytosol)
   Genes: (E_fasciculatus_M_contig26_8702_1) or (E_fasciculatus_M_contig11_1268_1)

Genes: E_fasciculatus_M_contig120_2215_1, E_fasciculatus_M_contig151_4055_1, E_fasciculatus_M_contig197_6169_1, E_fasciculatus_M_contig111_1498_1, E_fasciculatus_M_contig49_13859_1, E_fasciculatus_M_contig237_7918_1, E_fasciculatus_M_contig26_8702_1, E_fasciculatus_M_contig11_1268_1